Phosphatidylglycerol biosynthesis in Ceratobasidium theobromae

Class: Phospholipid metabolism. Proteins placed by automatic annotation (unreviewed entries).

Sub-pathway: phosphatidylglycerol from CDP-diacylglycerol
Step 1 of 2: CDP-diacylglycerol--glycerol-3-phosphate 1-phosphatidyltransferase (EC 2.7.8.5). Genes: CTheo_1066 (A0A5N5QUT4)
  a CDP-1,2-diacyl-sn-glycerol + sn-glycerol 3-phosphate = a 1,2-diacyl-sn-glycero-3-phospho-(1'-sn-glycero-3'-phosphate) + CMP + H(+) [RHEA:12593]
